L-proline biosynthesis in Calditerricola satsumensis

Class: Amino-acid biosynthesis. Proteins placed by automatic annotation (unreviewed entries).

Sub-pathway: L-glutamate 5-semialdehyde from L-ornithine
Step 1 of 1: ornithine aminotransferase (EC 2.6.1.13). Genes: rocD (GCM10007043_00550, A0A8J3B2B1)
  a 2-oxocarboxylate + L-ornithine = L-glutamate 5-semialdehyde + an L-alpha-amino acid [RHEA:13877]

Sub-pathway: L-proline from L-glutamate 5-semialdehyde
Step 1 of 1: pyrroline-5-carboxylate reductase (EC 1.5.1.2). Genes: proC (GCM10007043_05950, A0A8J3B829)
  L-proline + NAD(+) = (S)-1-pyrroline-5-carboxylate + NADH + 2 H(+) [RHEA:14105]
  L-proline + NADP(+) = (S)-1-pyrroline-5-carboxylate + NADPH + 2 H(+) [RHEA:14109]
Step 1 of 1: pyrroline-5-carboxylate reductase (EC 1.5.1.2). Genes: proC (GCM10007043_21140, A0A8J3FFW3)
  L-proline + NADP(+) = (S)-1-pyrroline-5-carboxylate + NADPH + 2 H(+) [RHEA:14109]
  L-proline + NAD(+) = (S)-1-pyrroline-5-carboxylate + NADH + 2 H(+) [RHEA:14105]
